A KEGG organism pathway
Organism: Dyella telluris (Prokaryotes > Bacteria > other Gammaproteobacteria > Dyella)
Derived from the reference map by orthology, which does not show that the pathway is active here.

Reactions
Homogentisate => 4-Maleylacetoacetate. Homogentisate + Oxygen <=> 4-Maleylacetoacetate (R02519, EC 1.13.11.5). Catalysed by homogentisate 1,2-dioxygenase: H8F01_06480.
4-Maleylacetoacetate <=> 4-Fumarylacetoacetate (R03181, EC 5.2.1.2). Catalysed by maleylacetoacetate isomerase: maiA (H8F01_06395).
4-Fumarylacetoacetate => Fumarate + Acetoacetate. Acetoacetate + Fumarate <=> 4-Fumarylacetoacetate + H2O (R01364, EC 3.7.1.2). Catalysed by fumarylacetoacetate (FAA) hydrolase: H8F01_06475.
Acrylamide => Acrylic acid. Acrylic acid + Ammonia <=> Acrylamide + H2O (R05551, EC 3.5.1.4). Catalysed by amidase: H8F01_20705.
2-Phenylacetamide => Phenylacetic acid. 2-Phenylacetamide + H2O <=> Phenylacetic acid + Ammonia (R02540, EC 3.5.1.4). Catalysed by amidase: H8F01_20705.

The pathway described above: Styrene degradation - Dyella telluris
KEGG pathway dtl00643
Class: Metabolism > Xenobiotics biodegradation and metabolism
